Pathway: Inositol phosphate metabolism - Myotis daubentonii (Daubenton's bat)
KEGG pathway mdt00562
Organism: Myotis daubentonii (Daubenton's bat) (Eukaryotes > Animals > Mammals > Chiroptera)
Projected from a reference pathway through KEGG orthologs, so not all of it need apply to this organism.
Class: Metabolism > Carbohydrate metabolism

Inositol phosphate metabolism, PI=> PIP2 => Ins(1,4,5)P3 => Ins(1,3,4,5)P4 (module M00130, complete in this genome)
Step 1: 1-Phosphatidyl-D-myo-inositol => 1-Phosphatidyl-1D-myo-inositol 4-phosphate. ATP + 1-Phosphatidyl-D-myo-inositol <=> ADP + 1-Phosphatidyl-1D-myo-inositol 4-phosphate (R03361, EC 2.7.1.67). Catalysed by phosphatidylinositol 4-kinase A: PI4KA (132222128); phosphatidylinositol 4-kinase type 2: PI4K2A (132214208), PI4K2B (132220696); phosphatidylinositol 4-kinase B: PI4KB (132221414), 132225194.
Step 2: 1-Phosphatidyl-1D-myo-inositol 4-phosphate => 1-Phosphatidyl-D-myo-inositol 4,5-bisphosphate. ATP + 1-Phosphatidyl-1D-myo-inositol 4-phosphate <=> ADP + 1-Phosphatidyl-D-myo-inositol 4,5-bisphosphate (R03469, EC 2.7.1.68). Catalysed by 1-phosphatidylinositol-4-phosphate 5-kinase: PIP5K1B (132211969), PIP5K1A (132220579), PIP5K1C (132235189); phosphatidylinositol-4-phosphate 5-kinase-like protein 1: PIP5KL1 (132212421).
Step 3: 1-Phosphatidyl-D-myo-inositol 4,5-bisphosphate => D-myo-Inositol 1,4,5-trisphosphate. 1-Phosphatidyl-D-myo-inositol 4,5-bisphosphate + H2O <=> D-myo-Inositol 1,4,5-trisphosphate + 1,2-Diacyl-sn-glycerol (R03435, EC 3.1.4.11). Catalysed by phosphatidylinositol phospholipase C, gamma-1: PLCG1 (132239948); phosphatidylinositol phospholipase C, delta: PLCD1 (132215711), PLCD3 (132218763), PLCD4 (132238237); phosphatidylinositol phospholipase C, beta: PLCB2 (132239051), PLCB4 (132239361), PLCB1 (132239363), PLCB3 (132241471); phosphatidylinositol phospholipase C, gamma-2: PLCG2 (132217215); phosphatidylinositol phospholipase C, epsilon: PLCE1 (132214156); phosphatidylinositol phospholipase C, zeta: PLCZ1 (132226057); phosphatidylinositol phospholipase C, eta: PLCH1 (132230034), PLCH2 (132231769).
Step 4: D-myo-Inositol 1,4,5-trisphosphate => 1D-myo-Inositol 1,3,4,5-tetrakisphosphate. ATP + D-myo-Inositol 1,4,5-trisphosphate <=> ADP + 1D-myo-Inositol 1,3,4,5-tetrakisphosphate (R03433, EC 2.7.1.127). Catalysed by 1D-myo-inositol-triphosphate 3-kinase: ITPKA (132212162), ITPKC (132216869), ITPKB (132222532).

Inositol phosphate metabolism, Ins(1,3,4,5)P4 => Ins(1,3,4)P3 => myo-inositol (module M00131, complete in this genome)
Step 1: 1D-myo-Inositol 1,3,4,5-tetrakisphosphate => 1D-myo-Inositol 1,3,4-trisphosphate. 1D-myo-Inositol 1,3,4,5-tetrakisphosphate + H2O <=> 1D-myo-Inositol 1,3,4-trisphosphate + Orthophosphate (R03430, EC 3.1.3.56). Catalysed by inositol polyphosphate 5-phosphatase INPP5A: INPP5A (132214425); inositol polyphosphate 5-phosphatase INPP5J/K: INPP5K (132218248), INPP5J (132222153).
Step 2: 1D-myo-Inositol 1,3,4-trisphosphate => D-myo-Inositol 3,4-bisphosphate. 1D-myo-Inositol 1,3,4-trisphosphate + H2O <=> D-myo-Inositol 3,4-bisphosphate + Orthophosphate (R03427, EC 3.1.3.57). Catalysed by inositol polyphosphate 1-phosphatase: INPP1 (132238052).
Step 3: D-myo-Inositol 3,4-bisphosphate => 1D-myo-Inositol 3-phosphate. D-myo-Inositol 3,4-bisphosphate + H2O <=> 1D-myo-Inositol 3-phosphate + Orthophosphate (R04372, EC 3.1.3.66). Catalysed by inositol polyphosphate-4-phosphatase: INPP4A (132213034), INPP4B (132235504).
Step 4: 1D-myo-Inositol 3-phosphate => myo-Inositol. 1D-myo-Inositol 3-phosphate + H2O <=> myo-Inositol + Orthophosphate (R01187, EC 3.1.3.25). Catalysed by myo-inositol-1(or 4)-monophosphatase: IMPA1 (132219891), IMPA2 (132239797).

Inositol phosphate metabolism, Ins(1,3,4)P3 => phytate (module M00132, complete in this genome)
Step 1: 1D-myo-Inositol 1,3,4-trisphosphate => 1D-myo-Inositol 1,3,4,6-tetrakisphosphate. ATP + 1D-myo-Inositol 1,3,4-trisphosphate <=> ADP + 1D-myo-Inositol 1,3,4,6-tetrakisphosphate (R03429, EC 2.7.1.159). Catalysed by inositol-1,3,4-trisphosphate 5/6-kinase / inositol-tetrakisphosphate 1-kinase: ITPK1 (132230304).
Step 2: 1D-myo-Inositol 1,3,4,6-tetrakisphosphate => 1D-myo-Inositol 1,3,4,5,6-pentakisphosphate. ATP + 1D-myo-Inositol 1,3,4,6-tetrakisphosphate <=> ADP + 1D-myo-Inositol 1,3,4,5,6-pentakisphosphate (R03478, EC 2.7.1.140). Catalysed by inositol-polyphosphate multikinase: IPMK (132214946).
Step 3: 1D-myo-Inositol 1,3,4,5,6-pentakisphosphate => Phytic acid. Phytic acid + ADP <=> 1D-myo-Inositol 1,3,4,5,6-pentakisphosphate + ATP (R05202, EC 2.7.1.158). Catalysed by inositol-pentakisphosphate 2-kinase: IPPK (132211773).

Further reactions
* 1-Phosphatidyl-D-myo-inositol => Inositol 1-phosphate. 1-Phosphatidyl-D-myo-inositol + H2O <=> Inositol 1-phosphate + 1,2-Diacyl-sn-glycerol (R03332, EC 3.1.4.11). Catalysed by phosphatidylinositol phospholipase C, gamma-1: PLCG1; phosphatidylinositol phospholipase C, delta: PLCD1, PLCD3, PLCD4; phosphatidylinositol phospholipase C, beta: PLCB2, PLCB4, PLCB1, PLCB3; phosphatidylinositol phospholipase C, gamma-2: PLCG2; phosphatidylinositol phospholipase C, epsilon: PLCE1; phosphatidylinositol phospholipase C, zeta: PLCZ1; phosphatidylinositol phospholipase C, eta: PLCH1, PLCH2.
* Inositol 1-phosphate => myo-Inositol. Inositol 1-phosphate + H2O <=> myo-Inositol + Orthophosphate (R01185, EC 3.1.3.25). Catalysed by myo-inositol-1(or 4)-monophosphatase: IMPA1, IMPA2.
* 3-Oxopropanoate => Acetyl-CoA. 3-Oxopropanoate + CoA + NAD+ <=> Acetyl-CoA + CO2 + NADH + H+ (R00705, EC 1.2.1.18, 1.2.1.27). Catalysed by malonate-semialdehyde dehydrogenase (acetylating) / methylmalonate-semialdehyde dehydrogenase: ALDH6A1 (132231475).
* 3-Oxopropanoate => Acetyl-CoA. 3-Oxopropanoate + CoA + NADP+ <=> Acetyl-CoA + CO2 + NADPH + H+ (R00706, EC 1.2.1.18). Catalysed by malonate-semialdehyde dehydrogenase (acetylating) / methylmalonate-semialdehyde dehydrogenase: ALDH6A1.
* Glycerone phosphate => D-Glyceraldehyde 3-phosphate. D-Glyceraldehyde 3-phosphate <=> Glycerone phosphate (R01015, EC 5.3.1.1). Catalysed by triosephosphate isomerase (TIM): TPI1 (132227215).
* myo-Inositol => D-Glucuronate. myo-Inositol + Oxygen <=> D-Glucuronate + H2O (R01184, EC 1.13.99.1). Catalysed by inositol oxygenase: MIOX (132225979).
* myo-Inositol => 1-Phosphatidyl-D-myo-inositol. CDP-diacylglycerol + myo-Inositol <=> CMP + 1-Phosphatidyl-D-myo-inositol (R01802, EC 2.7.8.11). Catalysed by CDP-diacylglycerol--inositol 3-phosphatidyltransferase: CDIPT (132232767).
* 1-Phosphatidyl-D-myo-inositol => 1-Phosphatidyl-1D-myo-inositol 3-phosphate. ATP + 1-Phosphatidyl-D-myo-inositol <=> ADP + 1-Phosphatidyl-1D-myo-inositol 3-phosphate (R03362, EC 2.7.1.137, 2.7.1.154). Catalysed by phosphatidylinositol 3-kinase: PIK3C3 (132239976); phosphatidylinositol-4-phosphate 3-kinase: PIK3C2B (132220896), PIK3C2G (132227351), PIK3C2A (132241015).
* 1-Phosphatidyl-1D-myo-inositol 3-phosphate => 1-Phosphatidyl-D-myo-inositol. 1-Phosphatidyl-1D-myo-inositol 3-phosphate + H2O <=> 1-Phosphatidyl-D-myo-inositol + Orthophosphate (R03363, EC 3.1.3.64, 3.1.3.67). Catalysed by myotubularin: MTM1 (132223964); phosphatidylinositol-3,4,5-trisphosphate 3-phosphatase and dual-specificity protein phosphatase PTEN: PTEN (132214965).
* Phosphatidylinositol-3,4,5-trisphosphate => 1-Phosphatidyl-D-myo-inositol 4,5-bisphosphate. Phosphatidylinositol-3,4,5-trisphosphate + H2O <=> 1-Phosphatidyl-D-myo-inositol 4,5-bisphosphate + Orthophosphate (R04513, EC 3.1.3.67). Catalysed by phosphatidylinositol-3,4,5-trisphosphate 3-phosphatase and dual-specificity protein phosphatase PTEN: PTEN.
* 1-Phosphatidyl-D-myo-inositol 4,5-bisphosphate => 1-Phosphatidyl-1D-myo-inositol 4-phosphate. 1-Phosphatidyl-D-myo-inositol 4,5-bisphosphate + H2O <=> 1-Phosphatidyl-1D-myo-inositol 4-phosphate + Orthophosphate (R04404, EC 3.1.3.36). Catalysed by inositol polyphosphate 5-phosphatase INPP5B/F: OCRL (132224939), INPP5B (132231286); inositol polyphosphate 5-phosphatase INPP5E: INPP5E (132212574); synaptojanin: SYNJ1 (132229832), SYNJ2 (132236748).
* 1-Phosphatidyl-1D-myo-inositol 4-phosphate => 1-Phosphatidyl-1D-myo-inositol 3,4-bisphosphate. ATP + 1-Phosphatidyl-1D-myo-inositol 4-phosphate <=> ADP + 1-Phosphatidyl-1D-myo-inositol 3,4-bisphosphate (R05795, EC 2.7.1.154). Catalysed by phosphatidylinositol-4-phosphate 3-kinase: PIK3C2B, PIK3C2G, PIK3C2A.
* 1-Phosphatidyl-1D-myo-inositol 3,4-bisphosphate => 1-Phosphatidyl-1D-myo-inositol 3-phosphate. 1-Phosphatidyl-1D-myo-inositol 3,4-bisphosphate + H2O <=> 1-Phosphatidyl-1D-myo-inositol 3-phosphate + Orthophosphate (R07299, EC 3.1.3.66). Catalysed by inositol polyphosphate-4-phosphatase: INPP4A, INPP4B.
* 1-Phosphatidyl-1D-myo-inositol 3-phosphate => 1-Phosphatidyl-1D-myo-inositol 3,5-bisphosphate. ATP + 1-Phosphatidyl-1D-myo-inositol 3-phosphate <=> ADP + 1-Phosphatidyl-1D-myo-inositol 3,5-bisphosphate (R05802, EC 2.7.1.150). Catalysed by 1-phosphatidylinositol-3-phosphate 5-kinase: PIKFYVE (132238177).
* 1-Phosphatidyl-1D-myo-inositol 3,5-bisphosphate => 1-Phosphatidyl-1D-myo-inositol 5-phosphate. 1-Phosphatidyl-1D-myo-inositol 3,5-bisphosphate + H2O <=> 1-Phosphatidyl-1D-myo-inositol 5-phosphate + Orthophosphate (R10928, EC 3.1.3.95). Catalysed by myotubularin: MTM1; myotubularin-related protein 1/2: MTMR1 (132223963), MTMR2 (132240644); myotubularin-related protein 3/4: MTMR4 (132218419), MTMR3 (132222055); myotubularin-related protein 6/7/8: MTMR8 (132223568), MTMR6 (132228103), MTMR7 (132228701); myotubularin-related protein 14: MTMR14 (132215366).
* 1-Phosphatidyl-1D-myo-inositol 5-phosphate => 1-Phosphatidyl-D-myo-inositol 4,5-bisphosphate. ATP + 1-Phosphatidyl-1D-myo-inositol 5-phosphate <=> ADP + 1-Phosphatidyl-D-myo-inositol 4,5-bisphosphate (R05803, EC 2.7.1.149). Catalysed by 1-phosphatidylinositol-5-phosphate 4-kinase: PIP4K2A (132213976), PIP4K2B (132218925), PIP4K2C (132227819), 132242590.
* 1-Phosphatidyl-D-myo-inositol 4,5-bisphosphate => Phosphatidylinositol-3,4,5-trisphosphate. ATP + 1-Phosphatidyl-D-myo-inositol 4,5-bisphosphate <=> ADP + Phosphatidylinositol-3,4,5-trisphosphate (R04545, EC 2.7.1.153). Catalysed by phosphatidylinositol-4,5-bisphosphate 3-kinase catalytic subunit alpha/beta/delta: PIK3CB (132215517), PIK3CA (132230128), PIK3CD (132231710); phosphatidylinositol-4,5-bisphosphate 3-kinase catalytic subunit gamma: PIK3CG (132211119).
* Phosphatidylinositol-3,4,5-trisphosphate => 1-Phosphatidyl-1D-myo-inositol 3,4-bisphosphate. Phosphatidylinositol-3,4,5-trisphosphate + H2O <=> 1-Phosphatidyl-1D-myo-inositol 3,4-bisphosphate + Orthophosphate (R09827, EC 3.1.3.36, 3.1.3.86). Catalysed by inositol polyphosphate 5-phosphatase INPP5B/F: OCRL, INPP5B; phosphatidylinositol-3,4,5-trisphosphate 5-phosphatase 1: INPP5D (132238367); phosphatidylinositol-3,4,5-trisphosphate 5-phosphatase 2: INPPL1 (132240854); inositol polyphosphate 5-phosphatase INPP5E: INPP5E; synaptojanin: SYNJ1, SYNJ2.
* 1-Phosphatidyl-1D-myo-inositol 3,5-bisphosphate => 1-Phosphatidyl-1D-myo-inositol 3-phosphate. 1-Phosphatidyl-1D-myo-inositol 3,5-bisphosphate + H2O <=> 1-Phosphatidyl-1D-myo-inositol 3-phosphate + Orthophosphate (R12124, EC 3.1.3.-). Catalysed by phosphatidylinositol 3,5-bisphosphate 5-phosphatase: FIG4 (132237004).
* 1-Phosphatidyl-1D-myo-inositol 4-phosphate => 1-Phosphatidyl-D-myo-inositol. 1-Phosphatidyl-1D-myo-inositol 4-phosphate + H2O <=> 1-Phosphatidyl-D-myo-inositol + Orthophosphate (R11680, EC 3.1.3.-). Catalysed by phosphatidylinositol 4-phosphatase: SACM1L (132215680); phosphatidylinositol 4-phosphatase: INPP5F (132214404).
* D-myo-Inositol 1,4,5-trisphosphate => 1D-myo-Inositol 1,4-bisphosphate. D-myo-Inositol 1,4,5-trisphosphate + H2O <=> 1D-myo-Inositol 1,4-bisphosphate + Orthophosphate (R03394, EC 3.1.3.56). Catalysed by inositol polyphosphate 5-phosphatase INPP5A: INPP5A; inositol polyphosphate 5-phosphatase INPP5J/K: INPP5K, INPP5J.
* 1D-myo-Inositol 1,4-bisphosphate => myo-Inositol 4-phosphate. 1D-myo-Inositol 1,4-bisphosphate + H2O <=> myo-Inositol 4-phosphate + Orthophosphate (R03393, EC 3.1.3.57). Catalysed by inositol polyphosphate 1-phosphatase: INPP1.
* myo-Inositol 4-phosphate => myo-Inositol. myo-Inositol 4-phosphate + H2O <=> myo-Inositol + Orthophosphate (R01186, EC 3.1.3.25). Catalysed by myo-inositol-1(or 4)-monophosphatase: IMPA1, IMPA2.
* D-myo-Inositol 1,4,5-trisphosphate => 1D-myo-Inositol 1,4,5,6-tetrakisphosphate. ATP + D-myo-Inositol 1,4,5-trisphosphate <=> ADP + 1D-myo-Inositol 1,4,5,6-tetrakisphosphate (R05800, EC 2.7.1.151). Catalysed by inositol-polyphosphate multikinase: IPMK.
* 1D-myo-Inositol 1,4,5,6-tetrakisphosphate => 1D-myo-Inositol 1,3,4,5,6-pentakisphosphate. ATP + 1D-myo-Inositol 1,4,5,6-tetrakisphosphate <=> ADP + 1D-myo-Inositol 1,3,4,5,6-pentakisphosphate (R05801, EC 2.7.1.151). Catalysed by inositol-polyphosphate multikinase: IPMK.
* 1D-myo-Inositol 1,3,4,5-tetrakisphosphate => D-myo-Inositol 1,4,5-trisphosphate. 1D-myo-Inositol 1,3,4,5-tetrakisphosphate + H2O <=> D-myo-Inositol 1,4,5-trisphosphate + Orthophosphate (R03434, EC 3.1.3.62). Catalysed by multiple inositol-polyphosphate phosphatase / 2,3-bisphosphoglycerate 3-phosphatase: MINPP1 (132214962).
* 1D-myo-Inositol 1,3,4-trisphosphate => 1D-myo-Inositol 1,3,4,5-tetrakisphosphate. ATP + 1D-myo-Inositol 1,3,4-trisphosphate <=> ADP + 1D-myo-Inositol 1,3,4,5-tetrakisphosphate (R03428, EC 2.7.1.159). Catalysed by inositol-1,3,4-trisphosphate 5/6-kinase / inositol-tetrakisphosphate 1-kinase: ITPK1.
* Phytic acid => 1-Diphosinositol pentakisphosphate. ATP + Phytic acid <=> ADP + 1-Diphosinositol pentakisphosphate (R05799, EC 2.7.4.24). Catalysed by inositol-hexakisphosphate/diphosphoinositol-pentakisphosphate 1-kinase: PPIP5K2 (132233381), PPIP5K1 (132238226).
* 1-Diphosinositol pentakisphosphate => 1D-myo-Inositol 1,5-bis(diphosphate) 2,3,4,6-tetrakisphosphate. ATP + 1-Diphosinositol pentakisphosphate <=> ADP + 1D-myo-Inositol 1,5-bis(diphosphate) 2,3,4,6-tetrakisphosphate (R10548, EC 2.7.4.21). Catalysed by inositol-hexakisphosphate 5-kinase: IP6K1 (132215852), IP6K2 (132215897), IP6K3 (132237457).
* Phytic acid => 5-PP-InsP5. ATP + Phytic acid <=> ADP + 5-PP-InsP5 (R09087, EC 2.7.4.21). Catalysed by inositol-hexakisphosphate 5-kinase: IP6K1, IP6K2, IP6K3.
* 5-PP-InsP5 => 1D-myo-Inositol 1,5-bis(diphosphate) 2,3,4,6-tetrakisphosphate. ATP + 5-PP-InsP5 <=> ADP + 1D-myo-Inositol 1,5-bis(diphosphate) 2,3,4,6-tetrakisphosphate (R08964, EC 2.7.4.24). Catalysed by inositol-hexakisphosphate/diphosphoinositol-pentakisphosphate 1-kinase: PPIP5K2, PPIP5K1.
* D-myo-Inositol 1,3-bisphosphate => Inositol 1-phosphate. D-myo-Inositol 1,3-bisphosphate + H2O <=> Inositol 1-phosphate + Orthophosphate (R03330, EC 3.1.3.64). Catalysed by myotubularin: MTM1.
* 1D-myo-Inositol 3,4,5,6-tetrakisphosphate <=> 1D-myo-Inositol 1,3,4,5,6-pentakisphosphate. ATP + 1D-myo-Inositol 3,4,5,6-tetrakisphosphate <=> ADP + 1D-myo-Inositol 1,3,4,5,6-pentakisphosphate (R03479, EC 2.7.1.134). Catalysed by inositol-1,3,4-trisphosphate 5/6-kinase / inositol-tetrakisphosphate 1-kinase: ITPK1.
* D-Glucose 6-phosphate <=> 1D-myo-Inositol 3-phosphate (R07324, EC 5.5.1.4). Catalysed by myo-inositol-1-phosphate synthase: ISYNA1 (132234793).

Modules complete in this genome
* Inositol phosphate metabolism, PI=> PIP2 => Ins(1,4,5)P3 => Ins(1,3,4,5)P4 (M00130)
* Inositol phosphate metabolism, Ins(1,3,4,5)P4 => Ins(1,3,4)P3 => myo-inositol (M00131)
* Inositol phosphate metabolism, Ins(1,3,4)P3 => phytate (M00132)
